# Monobactam biosynthesis - Endosymbiont of unidentified scaly snail isolate Monju
KEGG pathway enm00261
Organism: Endosymbiont of unidentified scaly snail isolate Monju (Prokaryotes > Bacteria > other Gammaproteobacteria > unclassified Gammaproteobacteria)
The steps and any description are KEGG's general ones. This genome's genes are matched to them by orthology.
Class: Metabolism > Biosynthesis of other secondary metabolites

[Reactions]
- L-Aspartate => 4-Phospho-L-aspartate. ATP + L-Aspartate <=> ADP + 4-Phospho-L-aspartate (R00480, EC 2.7.2.4). Catalysed by aspartate kinase: lysC (EBS_1419).
- Sulfate => Adenylyl sulfate. ATP + Sulfate <=> Diphosphate + Adenylyl sulfate (R00529, EC 2.7.7.4). Catalysed by sulfate adenylyltransferase: met3 (EBS_1086).
- Pyruvate + L-Aspartate 4-semialdehyde => (2S,4S)-4-Hydroxy-2,3,4,5-tetrahydrodipicolinate. L-Aspartate 4-semialdehyde + Pyruvate <=> (2S,4S)-4-Hydroxy-2,3,4,5-tetrahydrodipicolinate + H2O (R10147, EC 4.3.3.7). Catalysed by 4-hydroxy-tetrahydrodipicolinate synthase: dapA (EBS_1828).
- (2S,4S)-4-Hydroxy-2,3,4,5-tetrahydrodipicolinate => 2,3,4,5-Tetrahydrodipicolinate. 2,3,4,5-Tetrahydrodipicolinate + NAD+ + H2O <=> (2S,4S)-4-Hydroxy-2,3,4,5-tetrahydrodipicolinate + NADH + H+ (R04198, EC 1.17.1.8). Catalysed by 4-hydroxy-tetrahydrodipicolinate reductase: dapB (EBS_1080).
- (2S,4S)-4-Hydroxy-2,3,4,5-tetrahydrodipicolinate => 2,3,4,5-Tetrahydrodipicolinate. 2,3,4,5-Tetrahydrodipicolinate + NADP+ + H2O <=> (2S,4S)-4-Hydroxy-2,3,4,5-tetrahydrodipicolinate + NADPH + H+ (R04199, EC 1.17.1.8). Catalysed by 4-hydroxy-tetrahydrodipicolinate reductase: dapB.

[Other genes on the map]
- asd (EBS_1228): aspartate-semialdehyde dehydrogenase [K00133; EC 1.2.1.11]
